Gluconeogenesis in Stigmatella aurantiaca DW43-1

Genome GCF_000165485.1 (Myxococcota); 3 of 6 orthologous groups present.

- PpsA, Phosphoenolpyruvate synthase/pyruvate phosphate dikinase (COG0574; EC 2.7.9.1;EC 2.7.9.2): STAUR_RS03355 (WP_013374290.1, 897 aa), STAUR_RS40120 (WP_002613575.1, 642 aa), STAUR_RS46255 (WP_013376055.1, 191 aa)
  pyruvate + phosphate + ATP = phosphoenolpyruvate + AMP + diphosphate + H(+); pyruvate + ATP + H2O = phosphoenolpyruvate + AMP + phosphate + 2 H(+)
- PckG, Phosphoenolpyruvate carboxykinase, GTP-dependent (COG1274; EC 4.1.1.32): STAUR_RS09300 (WP_013374925.1, 596 aa)
  oxaloacetate + GTP = phosphoenolpyruvate + GDP + CO2
- SuhB, Archaeal fructose-1,6-bisphosphatase (COG0483; EC 3.1.3.11): STAUR_RS13205 (WP_002613111.1, 272 aa), STAUR_RS28930 (WP_013377015.1, 265 aa)
  beta-D-fructose 1,6-bisphosphate + H2O = beta-D-fructose 6-phosphate + phosphate
Not found in this genome: PckA (COG1866), Fbp (COG0158), FbpC (COG3855)
